A KEGG organism pathway
Organism: Pseudomonas pergaminensis (Prokaryotes > Bacteria > other Gammaproteobacteria > Pseudomonas)
Projected from a reference pathway through KEGG orthologs, so not all of it need apply to this organism.
Only part of this genome's gene assignments is listed here.

Reaction sequence 1 (genes listed for only part of it):
(1) L-Glutamate => 4-Aminobutanoate. Reaction R00261.
(2) 4-Aminobutanoate <=> Succinate semialdehyde. 4-Aminobutanoate + 2-Oxoglutarate <=> Succinate semialdehyde + L-Glutamate (R01648, EC 2.6.1.19). Catalysed by 4-aminobutyrate aminotransferase / (S)-3-amino-2-methylpropionate transaminase / 5-aminovalerate transaminase: KUA23_05815; 5-aminovalerate/4-aminobutyrate aminotransferase: gabT (KUA23_00940).
(3) Succinate semialdehyde => Succinate. Succinate semialdehyde + NAD+ + H2O <=> Succinate + NADH + H+ (R00713, EC 1.2.1.16, 1.2.1.24). Catalysed by succinate-semialdehyde dehydrogenase / glutarate-semialdehyde dehydrogenase: gabD (KUA23_00935), KUA23_13090, KUA23_13545, gabD (KUA23_14305); succinate-semialdehyde dehydrogenase: KUA23_20435. Alternatively: Succinate semialdehyde + NADP+ + H2O <=> Succinate + NADPH + H+ (R00714, EC 1.2.1.16, 1.2.1.79). Catalysed by succinate-semialdehyde dehydrogenase / glutarate-semialdehyde dehydrogenase: gabD, KUA23_13090, KUA23_13545; succinate-semialdehyde dehydrogenase: KUA23_20435.

Further reactions:
* Acetyl-CoA <=> Acetoacetyl-CoA. 2 Acetyl-CoA <=> CoA + Acetoacetyl-CoA (R00238, EC 2.3.1.9). Catalysed by acetyl-CoA C-acetyltransferase: KUA23_03415, KUA23_10720, KUA23_15390, KUA23_16760.
* Acetoacetate => Acetoacetyl-CoA. ATP + Acetoacetate + CoA <=> AMP + Diphosphate + Acetoacetyl-CoA (R01357, EC 6.2.1.16). Catalysed by acetoacetyl-CoA synthetase: KUA23_16975.
* Succinate <=> Fumarate. Quinone + Succinate <=> Hydroquinone + Fumarate (R02164, EC 1.3.5.1). Catalysed by succinate dehydrogenase flavoprotein subunit: sdhA (KUA23_09395); succinate dehydrogenase iron-sulfur subunit: KUA23_09400; succinate dehydrogenase cytochrome b subunit: sdhC (KUA23_09385); succinate dehydrogenase membrane anchor subunit: sdhD (KUA23_09390).
* Pyruvate => (S)-2-Acetolactate. (S)-2-Acetolactate + CO2 <=> 2 Pyruvate (R00226, EC 2.2.1.6). Catalysed by acetolactate synthase I/III small subunit: ilvN (KUA23_25485).
* (R)-Acetoin <=> (R,R)-Butane-2,3-diol. (R,R)-Butane-2,3-diol + NAD+ <=> (R)-Acetoin + NADH + H+ (R02946, EC 1.1.1.4). Catalysed by meso-butanediol dehydrogenase / (S,S)-butanediol dehydrogenase / diacetyl reductase: KUA23_11950.
* Diacetyl => (R)-Acetoin. (R)-Acetoin + NAD+ <=> Diacetyl + NADH + H+ (R02855, EC 1.1.1.303). Catalysed by meso-butanediol dehydrogenase / (S,S)-butanediol dehydrogenase / diacetyl reductase: KUA23_11950.
* Diacetyl => (S)-Acetoin. Diacetyl + NADH + H+ <=> (S)-Acetoin + NAD+ (R09078, EC 1.1.1.304). Catalysed by meso-butanediol dehydrogenase / (S,S)-butanediol dehydrogenase / diacetyl reductase: KUA23_11950.
* (S)-Acetoin <=> (S,S)-Butane-2,3-diol. (S,S)-Butane-2,3-diol + NAD+ <=> (S)-Acetoin + NADH + H+ (R03707, EC 1.1.1.76). Catalysed by meso-butanediol dehydrogenase / (S,S)-butanediol dehydrogenase / diacetyl reductase: KUA23_11950.
* Butanoyl-CoA => Crotonoyl-CoA. Butanoyl-CoA + FAD <=> FADH2 + Crotonoyl-CoA (R01175, EC 1.3.8.1). Catalysed by butyryl-CoA dehydrogenase: KUA23_15385.
* Crotonoyl-CoA => Butanoyl-CoA. Butanoyl-CoA + NAD+ <=> Crotonoyl-CoA + NADH + H+ (R01171, EC 1.3.1.44). Catalysed by enoyl-[acyl-carrier protein] reductase / trans-2-enoyl-CoA reductase (NAD+): fabV (KUA23_08390).
* Crotonoyl-CoA <=> (S)-3-Hydroxybutanoyl-CoA. (S)-3-Hydroxybutanoyl-CoA <=> Crotonoyl-CoA + H2O (R03026, EC 4.2.1.17). Catalysed by enoyl-CoA hydratase: KUA23_15380, KUA23_20975; 3-hydroxyacyl-CoA dehydrogenase / enoyl-CoA hydratase / 3-hydroxybutyryl-CoA epimerase: KUA23_22690; 3-hydroxyacyl-CoA dehydrogenase / enoyl-CoA hydratase / 3-hydroxybutyryl-CoA epimerase / enoyl-CoA isomerase: fadB (KUA23_07870).
* (S)-3-Hydroxybutanoyl-CoA <=> Acetoacetyl-CoA. (S)-3-Hydroxybutanoyl-CoA + NAD+ <=> Acetoacetyl-CoA + NADH + H+ (R01975, EC 1.1.1.35). Catalysed by 3-hydroxyacyl-CoA dehydrogenase / enoyl-CoA hydratase / 3-hydroxybutyryl-CoA epimerase: KUA23_22690; 3-hydroxyacyl-CoA dehydrogenase / enoyl-CoA hydratase / 3-hydroxybutyryl-CoA epimerase / enoyl-CoA isomerase: fadB.
* (S)-3-Hydroxybutanoyl-CoA <=> (R)-3-Hydroxybutanoyl-CoA (R03276, EC 5.1.2.3). Catalysed by 3-hydroxyacyl-CoA dehydrogenase / enoyl-CoA hydratase / 3-hydroxybutyryl-CoA epimerase: KUA23_22690; 3-hydroxyacyl-CoA dehydrogenase / enoyl-CoA hydratase / 3-hydroxybutyryl-CoA epimerase / enoyl-CoA isomerase: fadB.
* (R)-3-Hydroxybutanoyl-CoA <=> Poly-beta-hydroxybutyrate. n (R)-3-Hydroxybutanoyl-CoA <=> Poly-beta-hydroxybutyrate + n CoA (R04254, EC 2.3.1.304). Catalysed by poly[(R)-3-hydroxyalkanoate] polymerase subunit PhaC: phaC (KUA23_02015), phaC (KUA23_02025).
* Maleic acid <=> Fumarate (R01087, EC 5.2.1.1). Catalysed by maleate isomerase: KUA23_13455.
* 2-Hydroxyglutarate <=> 2-Hydroxyglutaryl-CoA. Acetyl-CoA + 2-Hydroxyglutarate <=> Acetate + 2-Hydroxyglutaryl-CoA (R04000, EC 2.8.3.12). Catalysed by glutaconate CoA-transferase, subunit A: KUA23_06930; glutaconate CoA-transferase, subunit B: KUA23_06935.
* Succinyl-CoA <=> Succinate. Succinyl-CoA + Acetate <=> Acetyl-CoA + Succinate (R10343, EC 2.8.3.18). Catalysed by succinyl-CoA:acetate CoA-transferase: KUA23_00545.
* meso-2,3-Butanediol <=> (R)-Acetoin. meso-2,3-Butanediol + NAD+ <=> (R)-Acetoin + NADH + H+ (R10505, EC 1.1.1.-). Catalysed by meso-butanediol dehydrogenase / (S,S)-butanediol dehydrogenase / diacetyl reductase: KUA23_11950.

Name of this pathway: Butanoate metabolism - Pseudomonas pergaminensis
KEGG pathway ppeg00650
Class: Metabolism > Carbohydrate metabolism
